# Flagellar assembly - Staphylococcus ursi
KEGG pathway surs02040
Organism: Staphylococcus ursi (Prokaryotes > Bacteria > Bacilli > Staphylococcus)
Projected from a reference pathway through KEGG orthologs, so not all of it need apply to this organism.
Only part of this genome's gene assignments is listed here.
Class: Cellular Processes > Cell motility

[Genes]
  rpoD (GZH82_07120): RNA polymerase primary sigma factor [K03086]
